A KEGG organism pathway
Organism: Candidatus Methylopumilus planktonicus (Prokaryotes > Bacteria > Betaproteobacteria > Methylopumilus)
Genes are placed on KEGG's reference pathway by orthology. The organism may not use every step.

## Reaction sequence 1
1) Acetyl-[acyl-carrier protein] + Malonyl-[acyl-carrier protein] => Acetoacetyl-[acp]. Acetyl-[acyl-carrier protein] + Malonyl-[acyl-carrier protein] <=> Acetoacetyl-[acp] + CO2 + Acyl-carrier protein (R04355, EC 2.3.1.179, 2.3.1.41). Catalysed by 3-oxoacyl-[acyl-carrier-protein] synthase I: fabB (BN1208_0640); 3-oxoacyl-[acyl-carrier-protein] synthase II: fabF (BN1208_0789).
2) Acetoacetyl-[acp] <=> (3R)-3-Hydroxybutanoyl-[acyl-carrier protein]. (3R)-3-Hydroxybutanoyl-[acyl-carrier protein] + NADP+ <=> Acetoacetyl-[acp] + NADPH + H+ (R04533, EC 1.1.1.100). Catalysed by 3-oxoacyl-[acyl-carrier protein] reductase: fabG (BN1208_0787), BN1208_0923.
3) (3R)-3-Hydroxybutanoyl-[acyl-carrier protein] <=> But-2-enoyl-[acyl-carrier protein]. (3R)-3-Hydroxybutanoyl-[acyl-carrier protein] <=> But-2-enoyl-[acyl-carrier protein] + H2O (R04428, EC 4.2.1.59). Catalysed by 3-hydroxyacyl-[acyl-carrier protein] dehydratase / trans-2-decenoyl-[acyl-carrier protein] isomerase: fabA (BN1208_0639); 3-hydroxyacyl-[acyl-carrier-protein] dehydratase: fabZ (BN1208_0774).
4) But-2-enoyl-[acyl-carrier protein] <=> Butyryl-[acp]. Butyryl-[acp] + NAD+ <=> But-2-enoyl-[acyl-carrier protein] + NADH + H+ (R04429, EC 1.3.1.9). Catalysed by enoyl-[acyl-carrier protein] reductase I: fabI (BN1208_0834). Alternatively: Butyryl-[acp] + NADP+ <=> But-2-enoyl-[acyl-carrier protein] + NADPH + H+ (R04430, EC 1.3.1.10). Catalysed by enoyl-[acyl-carrier protein] reductase I: fabI.
5) Butyryl-[acp] + Malonyl-[acyl-carrier protein] => 3-Oxohexanoyl-[acp]. Butyryl-[acp] + Malonyl-[acyl-carrier protein] <=> 3-Oxohexanoyl-[acp] + CO2 + Acyl-carrier protein (R04952, EC 2.3.1.179, 2.3.1.41). Catalysed by 3-oxoacyl-[acyl-carrier-protein] synthase I: fabB; 3-oxoacyl-[acyl-carrier-protein] synthase II: fabF.
6) 3-Oxohexanoyl-[acp] <=> (3R)-3-Hydroxyhexanoyl-[acyl-carrier protein]. (3R)-3-Hydroxyhexanoyl-[acyl-carrier protein] + NADP+ <=> 3-Oxohexanoyl-[acp] + NADPH + H+ (R04953, EC 1.1.1.100). Catalysed by 3-oxoacyl-[acyl-carrier protein] reductase: fabG, BN1208_0923.
7) (3R)-3-Hydroxyhexanoyl-[acyl-carrier protein] <=> trans-Hex-2-enoyl-[acp]. (3R)-3-Hydroxyhexanoyl-[acyl-carrier protein] <=> trans-Hex-2-enoyl-[acp] + H2O (R04954, EC 4.2.1.59). Catalysed by 3-hydroxyacyl-[acyl-carrier protein] dehydratase / trans-2-decenoyl-[acyl-carrier protein] isomerase: fabA; 3-hydroxyacyl-[acyl-carrier-protein] dehydratase: fabZ.
8) trans-Hex-2-enoyl-[acp] <=> Hexanoyl-[acp]. Hexanoyl-[acp] + NAD+ <=> trans-Hex-2-enoyl-[acp] + NADH + H+ (R04955, EC 1.3.1.9). Catalysed by enoyl-[acyl-carrier protein] reductase I: fabI. Alternatively: Hexanoyl-[acp] + NADP+ <=> trans-Hex-2-enoyl-[acp] + NADPH + H+ (R04956, EC 1.3.1.10). Catalysed by enoyl-[acyl-carrier protein] reductase I: fabI.
9) Hexanoyl-[acp] + Malonyl-[acyl-carrier protein] => 3-Oxooctanoyl-[acp]. Hexanoyl-[acp] + Malonyl-[acyl-carrier protein] <=> 3-Oxooctanoyl-[acp] + CO2 + Acyl-carrier protein (R04957, EC 2.3.1.179, 2.3.1.41). Catalysed by 3-oxoacyl-[acyl-carrier-protein] synthase I: fabB; 3-oxoacyl-[acyl-carrier-protein] synthase II: fabF.
10) 3-Oxooctanoyl-[acp] <=> (3R)-3-Hydroxyoctanoyl-[acyl-carrier protein]. (3R)-3-Hydroxyoctanoyl-[acyl-carrier protein] + NADP+ <=> 3-Oxooctanoyl-[acp] + NADPH + H+ (R04536, EC 1.1.1.100). Catalysed by 3-oxoacyl-[acyl-carrier protein] reductase: fabG, BN1208_0923.
11) (3R)-3-Hydroxyoctanoyl-[acyl-carrier protein] <=> trans-Oct-2-enoyl-[acp]. (3R)-3-Hydroxyoctanoyl-[acyl-carrier protein] <=> trans-Oct-2-enoyl-[acp] + H2O (R04537, EC 4.2.1.59). Catalysed by 3-hydroxyacyl-[acyl-carrier protein] dehydratase / trans-2-decenoyl-[acyl-carrier protein] isomerase: fabA; 3-hydroxyacyl-[acyl-carrier-protein] dehydratase: fabZ.
12) trans-Oct-2-enoyl-[acp] <=> Octanoyl-[acp]. Octanoyl-[acp] + NAD+ <=> trans-Oct-2-enoyl-[acp] + NADH + H+ (R04958, EC 1.3.1.9). Catalysed by enoyl-[acyl-carrier protein] reductase I: fabI. Alternatively: Octanoyl-[acp] + NADP+ <=> trans-Oct-2-enoyl-[acp] + NADPH + H+ (R04959, EC 1.3.1.10). Catalysed by enoyl-[acyl-carrier protein] reductase I: fabI.
13) Octanoyl-[acp] + Malonyl-[acyl-carrier protein] => 3-Oxodecanoyl-[acp]. Octanoyl-[acp] + Malonyl-[acyl-carrier protein] <=> 3-Oxodecanoyl-[acp] + CO2 + Acyl-carrier protein (R04960, EC 2.3.1.179, 2.3.1.41). Catalysed by 3-oxoacyl-[acyl-carrier-protein] synthase I: fabB; 3-oxoacyl-[acyl-carrier-protein] synthase II: fabF.
14) 3-Oxodecanoyl-[acp] <=> (3R)-3-Hydroxydecanoyl-[acyl-carrier protein]. (3R)-3-Hydroxydecanoyl-[acyl-carrier protein] + NADP+ <=> 3-Oxodecanoyl-[acp] + NADPH (R04534, EC 1.1.1.100). Catalysed by 3-oxoacyl-[acyl-carrier protein] reductase: fabG, BN1208_0923.
15) (3R)-3-Hydroxydecanoyl-[acyl-carrier protein] <=> trans-Dec-2-enoyl-[acp]. (3R)-3-Hydroxydecanoyl-[acyl-carrier protein] <=> trans-Dec-2-enoyl-[acp] + H2O (R04535, EC 4.2.1.59). Catalysed by 3-hydroxyacyl-[acyl-carrier protein] dehydratase / trans-2-decenoyl-[acyl-carrier protein] isomerase: fabA; 3-hydroxyacyl-[acyl-carrier-protein] dehydratase: fabZ.
16) trans-Dec-2-enoyl-[acp] <=> Decanoyl-[acp]. Decanoyl-[acp] + NAD+ <=> trans-Dec-2-enoyl-[acp] + NADH + H+ (R04961, EC 1.3.1.9). Catalysed by enoyl-[acyl-carrier protein] reductase I: fabI. Alternatively: Decanoyl-[acp] + NADP+ <=> trans-Dec-2-enoyl-[acp] + NADPH + H+ (R04962, EC 1.3.1.10). Catalysed by enoyl-[acyl-carrier protein] reductase I: fabI.
17) Decanoyl-[acp] + Malonyl-[acyl-carrier protein] => 3-Oxododecanoyl-[acp]. Decanoyl-[acp] + Malonyl-[acyl-carrier protein] <=> 3-Oxododecanoyl-[acp] + CO2 + Acyl-carrier protein (R04963, EC 2.3.1.179, 2.3.1.41). Catalysed by 3-oxoacyl-[acyl-carrier-protein] synthase I: fabB; 3-oxoacyl-[acyl-carrier-protein] synthase II: fabF.
18) 3-Oxododecanoyl-[acp] <=> (3R)-3-Hydroxydodecanoyl-[acyl-carrier protein]. (3R)-3-Hydroxydodecanoyl-[acyl-carrier protein] + NADP+ <=> 3-Oxododecanoyl-[acp] + NADPH + H+ (R04964, EC 1.1.1.100). Catalysed by 3-oxoacyl-[acyl-carrier protein] reductase: fabG, BN1208_0923.
19) (3R)-3-Hydroxydodecanoyl-[acyl-carrier protein] <=> trans-Dodec-2-enoyl-[acp]. (3R)-3-Hydroxydodecanoyl-[acyl-carrier protein] <=> trans-Dodec-2-enoyl-[acp] + H2O (R04965, EC 4.2.1.59). Catalysed by 3-hydroxyacyl-[acyl-carrier protein] dehydratase / trans-2-decenoyl-[acyl-carrier protein] isomerase: fabA; 3-hydroxyacyl-[acyl-carrier-protein] dehydratase: fabZ.
20) trans-Dodec-2-enoyl-[acp] <=> Dodecanoyl-[acyl-carrier protein]. Dodecanoyl-[acyl-carrier protein] + NAD+ <=> trans-Dodec-2-enoyl-[acp] + NADH + H+ (R04724, EC 1.3.1.9). Catalysed by enoyl-[acyl-carrier protein] reductase I: fabI. Alternatively: Dodecanoyl-[acyl-carrier protein] + NADP+ <=> trans-Dodec-2-enoyl-[acp] + NADPH + H+ (R04725, EC 1.3.1.10). Catalysed by enoyl-[acyl-carrier protein] reductase I: fabI.
21) Dodecanoyl-[acyl-carrier protein] + Malonyl-[acyl-carrier protein] => 3-Oxotetradecanoyl-[acp]. Dodecanoyl-[acyl-carrier protein] + Malonyl-[acyl-carrier protein] <=> 3-Oxotetradecanoyl-[acp] + CO2 + Acyl-carrier protein (R04726, EC 2.3.1.179, 2.3.1.41). Catalysed by 3-oxoacyl-[acyl-carrier-protein] synthase I: fabB; 3-oxoacyl-[acyl-carrier-protein] synthase II: fabF.
22) 3-Oxotetradecanoyl-[acp] <=> (3R)-3-Hydroxytetradecanoyl-[acyl-carrier protein]. (3R)-3-Hydroxytetradecanoyl-[acyl-carrier protein] + NADP+ <=> 3-Oxotetradecanoyl-[acp] + NADPH + H+ (R04566, EC 1.1.1.100). Catalysed by 3-oxoacyl-[acyl-carrier protein] reductase: fabG, BN1208_0923.
23) (3R)-3-Hydroxytetradecanoyl-[acyl-carrier protein] <=> trans-Tetradec-2-enoyl-[acp]. (3R)-3-Hydroxytetradecanoyl-[acyl-carrier protein] <=> trans-Tetradec-2-enoyl-[acp] + H2O (R04568, EC 4.2.1.59). Catalysed by 3-hydroxyacyl-[acyl-carrier protein] dehydratase / trans-2-decenoyl-[acyl-carrier protein] isomerase: fabA; 3-hydroxyacyl-[acyl-carrier-protein] dehydratase: fabZ.
24) trans-Tetradec-2-enoyl-[acp] <=> Tetradecanoyl-[acp]. Tetradecanoyl-[acp] + NAD+ <=> trans-Tetradec-2-enoyl-[acp] + NADH + H+ (R04966, EC 1.3.1.9). Catalysed by enoyl-[acyl-carrier protein] reductase I: fabI. Alternatively: Tetradecanoyl-[acp] + NADP+ <=> trans-Tetradec-2-enoyl-[acp] + NADPH + H+ (R04967, EC 1.3.1.10). Catalysed by enoyl-[acyl-carrier protein] reductase I: fabI.
25) Tetradecanoyl-[acp] + Malonyl-[acyl-carrier protein] => 3-Oxohexadecanoyl-[acp]. Tetradecanoyl-[acp] + Malonyl-[acyl-carrier protein] <=> 3-Oxohexadecanoyl-[acp] + CO2 + Acyl-carrier protein (R04968, EC 2.3.1.179, 2.3.1.41). Catalysed by 3-oxoacyl-[acyl-carrier-protein] synthase I: fabB; 3-oxoacyl-[acyl-carrier-protein] synthase II: fabF.
26) 3-Oxohexadecanoyl-[acp] <=> (3R)-3-Hydroxypalmitoyl-[acyl-carrier protein]. (3R)-3-Hydroxypalmitoyl-[acyl-carrier protein] + NADP+ <=> 3-Oxohexadecanoyl-[acp] + NADPH + H+ (R04543, EC 1.1.1.100). Catalysed by 3-oxoacyl-[acyl-carrier protein] reductase: fabG, BN1208_0923.
27) (3R)-3-Hydroxypalmitoyl-[acyl-carrier protein] <=> trans-Hexadec-2-enoyl-[acp]. (3R)-3-Hydroxypalmitoyl-[acyl-carrier protein] <=> trans-Hexadec-2-enoyl-[acp] + H2O (R04544, EC 4.2.1.59). Catalysed by 3-hydroxyacyl-[acyl-carrier protein] dehydratase / trans-2-decenoyl-[acyl-carrier protein] isomerase: fabA; 3-hydroxyacyl-[acyl-carrier-protein] dehydratase: fabZ.
28) trans-Hexadec-2-enoyl-[acp] <=> Hexadecanoyl-[acp]. Hexadecanoyl-[acp] + NAD+ <=> trans-Hexadec-2-enoyl-[acp] + NADH + H+ (R04969, EC 1.3.1.9). Catalysed by enoyl-[acyl-carrier protein] reductase I: fabI. Alternatively: Hexadecanoyl-[acp] + NADP+ <=> trans-Hexadec-2-enoyl-[acp] + NADPH + H+ (R04970, EC 1.3.1.10). Catalysed by enoyl-[acyl-carrier protein] reductase I: fabI.

## Reaction sequence 2 (genes listed for only part of it)
1) Acetyl-CoA <=> Malonyl-CoA. ATP + Acetyl-CoA + HCO3- <=> ADP + Orthophosphate + Malonyl-CoA (R00742, EC 6.4.1.2). Catalysed by acetyl-CoA carboxylase, biotin carboxylase subunit: accC (BN1208_0007); acetyl-CoA carboxylase carboxyl transferase subunit alpha: accA (BN1208_0956); acetyl-CoA carboxylase carboxyl transferase subunit beta: accD (BN1208_0709); acetyl-CoA carboxylase biotin carboxyl carrier protein: accB (BN1208_0008).
2) Malonyl-CoA => Malonyl-[acyl-carrier protein]. Malonyl-CoA + Acyl-carrier protein <=> CoA + Malonyl-[acyl-carrier protein] (R01626, EC 2.3.1.39). Catalysed by [acyl-carrier-protein] S-malonyltransferase: fabD (BN1208_0786).
3) From the substrate of step 1: Acetyl-CoA => Acetyl-[acyl-carrier protein]. Reaction R01624. No gene is listed for this step.
4) Acetyl-[acyl-carrier protein] + Malonyl-[acyl-carrier protein] => Acetoacetyl-[acp]. Reaction R04355 (fabB, fabF), as in step 1 of reaction sequence 1.
Alternative to steps 3-4: Acetyl-CoA + Malonyl-[acyl-carrier protein] => Acetoacetyl-[acp]. Acetyl-CoA + Malonyl-[acyl-carrier protein] <=> Acetoacetyl-[acp] + CoA + CO2 (R10707, EC 2.3.1.180). Catalysed by 3-oxoacyl-[acyl-carrier-protein] synthase III: fabH (BN1208_0785).

## Further reactions
Acyl-[acyl-carrier protein] + Malonyl-[acyl-carrier protein] => 3-Oxoacyl-[acyl-carrier protein]. Acyl-[acyl-carrier protein] + Malonyl-[acyl-carrier protein] <=> 3-Oxoacyl-[acyl-carrier protein] + CO2 + Acyl-carrier protein (R02768, EC 2.3.1.179, 2.3.1.41). Catalysed by 3-oxoacyl-[acyl-carrier-protein] synthase I: fabB; 3-oxoacyl-[acyl-carrier-protein] synthase II: fabF.
3-Oxoacyl-[acyl-carrier protein] <=> (3R)-3-Hydroxyacyl-[acyl-carrier protein]. (3R)-3-Hydroxyacyl-[acyl-carrier protein] + NADP+ <=> 3-Oxoacyl-[acyl-carrier protein] + NADPH + H+ (R02767, EC 1.1.1.100). Catalysed by 3-oxoacyl-[acyl-carrier protein] reductase: fabG, BN1208_0923.
(3R)-3-Hydroxyacyl-[acyl-carrier protein] <=> trans-2,3-Dehydroacyl-[acyl-carrier protein]. (3R)-3-Hydroxyacyl-[acyl-carrier protein] <=> trans-2,3-Dehydroacyl-[acyl-carrier protein] + H2O (R10208, EC 4.2.1.59). Catalysed by 3-hydroxyacyl-[acyl-carrier protein] dehydratase / trans-2-decenoyl-[acyl-carrier protein] isomerase: fabA; 3-hydroxyacyl-[acyl-carrier-protein] dehydratase: fabZ.
trans-2,3-Dehydroacyl-[acyl-carrier protein] <=> Acyl-[acyl-carrier protein]. Acyl-[acyl-carrier protein] + NAD+ <=> trans-2,3-Dehydroacyl-[acyl-carrier protein] + NADH + H+ (R01403, EC 1.3.1.9). Catalysed by enoyl-[acyl-carrier protein] reductase I: fabI.
trans-2,3-Dehydroacyl-[acyl-carrier protein] <=> Acyl-[acyl-carrier protein]. Acyl-[acyl-carrier protein] + NADP+ <=> trans-2,3-Dehydroacyl-[acyl-carrier protein] + NADPH + H+ (R01404, EC 1.3.1.10). Catalysed by enoyl-[acyl-carrier protein] reductase I: fabI.
Hexadecanoyl-[acp] + Malonyl-[acyl-carrier protein] => 3-Oxostearoyl-[acp]. Hexadecanoyl-[acp] + Malonyl-[acyl-carrier protein] <=> 3-Oxostearoyl-[acp] + Acyl-carrier protein + CO2 (R07762, EC 2.3.1.179, 2.3.1.41). Catalysed by 3-oxoacyl-[acyl-carrier-protein] synthase I: fabB; 3-oxoacyl-[acyl-carrier-protein] synthase II: fabF.
3-Oxostearoyl-[acp] <=> (3R)-3-Hydroxyoctadecanoyl-[acyl-carrier protein]. 3-Oxostearoyl-[acp] + NADPH + H+ <=> (3R)-3-Hydroxyoctadecanoyl-[acyl-carrier protein] + NADP+ (R07763, EC 1.1.1.100). Catalysed by 3-oxoacyl-[acyl-carrier protein] reductase: fabG, BN1208_0923.
(3R)-3-Hydroxyoctadecanoyl-[acyl-carrier protein] <=> (2E)-Octadecenoyl-[acp]. (3R)-3-Hydroxyoctadecanoyl-[acyl-carrier protein] <=> (2E)-Octadecenoyl-[acp] + H2O (R07764, EC 2.3.1.-, 4.2.1.-). Catalysed by 3-hydroxyacyl-[acyl-carrier-protein] dehydratase: fabZ.
(2E)-Octadecenoyl-[acp] <=> Octadecanoyl-[acyl-carrier protein]. (2E)-Octadecenoyl-[acp] + NADH + H+ <=> Octadecanoyl-[acyl-carrier protein] + NAD+ (R07765, EC 1.3.1.9). Catalysed by enoyl-[acyl-carrier protein] reductase I: fabI.
trans-Dec-2-enoyl-[acp] <=> cis-Dec-3-enoyl-[acp] (R07639, EC 5.3.3.14). Catalysed by 3-hydroxyacyl-[acyl-carrier protein] dehydratase / trans-2-decenoyl-[acyl-carrier protein] isomerase: fabA.

## Other genes on the map
acpP (BN1208_0788): acyl carrier protein (ACP) [K02078]

The pathway described above: Fatty acid biosynthesis - Candidatus Methylopumilus planktonicus
KEGG pathway mbat00061
Class: Metabolism > Lipid metabolism

## Modules complete in this genome
Fatty acid biosynthesis, initiation (M00082)
Fatty acid biosynthesis, elongation (M00083)
